Organism: Mycobacterium angelicum. Proteins placed by automatic annotation (unreviewed entries).

Sub-pathway: dimethylallyl diphosphate from (2E)-4-hydroxy-3-methylbutenyl diphosphate
Step 1 of 1: 4-hydroxy-3-methylbut-2-enyl diphosphate reductase (EC 1.17.7.4). Genes: ispH (BST12_22110, A0A1W9ZHA0)
  isopentenyl diphosphate + 2 oxidized [2Fe-2S]-[ferredoxin] + H2O = (2E)-4-hydroxy-3-methylbut-2-enyl diphosphate + 2 reduced [2Fe-2S]-[ferredoxin] + 2 H(+) [RHEA:24488]
  dimethylallyl diphosphate + 2 oxidized [2Fe-2S]-[ferredoxin] + H2O = (2E)-4-hydroxy-3-methylbut-2-enyl diphosphate + 2 reduced [2Fe-2S]-[ferredoxin] + 2 H(+) [RHEA:24825]
Step 1 of 1: 4-hydroxy-3-methylbut-2-enyl diphosphate reductase (EC 1.17.7.4). Genes: ispH (BST12_18295, A0A1W9ZMX9)
  dimethylallyl diphosphate + 2 oxidized [2Fe-2S]-[ferredoxin] + H2O = (2E)-4-hydroxy-3-methylbut-2-enyl diphosphate + 2 reduced [2Fe-2S]-[ferredoxin] + 2 H(+) [RHEA:24825]
  isopentenyl diphosphate + 2 oxidized [2Fe-2S]-[ferredoxin] + H2O = (2E)-4-hydroxy-3-methylbut-2-enyl diphosphate + 2 reduced [2Fe-2S]-[ferredoxin] + 2 H(+) [RHEA:24488]

Sub-pathway: dimethylallyl diphosphate from isopentenyl diphosphate
Step 1 of 1: isopentenyl-diphosphate Delta-isomerase (EC 5.3.3.2). Genes: idi (BST12_00275, A0A1X0A910)
  isopentenyl diphosphate = dimethylallyl diphosphate [RHEA:23284]

Pathway: dimethylallyl diphosphate biosynthesis (isoprenoid biosynthesis) in Mycobacterium angelicum.
